TFAP2D: predicted functional interactions
Reactome functional interaction network. Organism: Homo sapiens.

TFAP2D has a predicted functional interaction (classifier score) with HOXD12 (0.91), PITX1 (0.93), TFAP2A (0.96), TLE5 (0.88).